Minicystis-rosea (paromita98/RECONSTRUCTION-OF-GENOME-SCALE-METABOLIC-MODEL): leucopelargonidin and leucocyanidin biosynthesis
Organism: Minicystis rosea
19 reactions and 1 gene.

- H+ + O2 + NADPH + Naringenin → H2O + NADP + Eriodictyol in the cytosol. flavonoid,NADPH:oxygen oxidoreductase (3'-hydroxylating) (EC 1.14.14.82, 1.14.13.21), no gene assigned.
- O2 + 2-Oxoglutarate + Eriodictyol → CO2 + Succinate + Taxifolin in the cytosol. flavanone,2-oxoglutarate:oxygen oxidoreductase (3-hydroxylating) (EC 1.14.11.9), no gene assigned.
- NADP + Resivit ⇌ H+ + NADPH + Taxifolin in the cytosol. leucocyanidin:NADP+ 4-oxidoreductase (EC 1.1.1.219), encoded by NZ_CP016211_1_14252682_14251738.
- O2 + 2-Oxoglutarate + Naringenin → CO2 + Succinate + Aromadendrin in the cytosol. flavanone,2-oxoglutarate:oxygen oxidoreductase (3-hydroxylating) (EC 1.14.11.9), no gene assigned.
- NADP + cis-3,4-Leucopelargonidin ⇌ H+ + NADPH + Aromadendrin in the cytosol. cis-3,4-leucopelargonidin:NADP+ 4-oxidoreductase (EC 1.1.1.219), encoded by NZ_CP016211_1_14252682_14251738.
- H+ + O2 + NADPH + Aromadendrin → H2O + NADP + Taxifolin in the cytosol. flavonoid,NADPH:oxygen oxidoreductase (3'-hydroxylating) (EC 1.14.14.82, 1.14.13.21), no gene assigned.
- NADP + Leucodelphinidin ⇌ H+ + NADPH + Ampelopsin in the cytosol. leucodelphinidin:NADP+ 4-oxidoreductase (EC 1.1.1.219), encoded by NZ_CP016211_1_14252682_14251738.
- O2 + 2-Oxoglutarate + Dihydrotricetin → CO2 + Succinate + Ampelopsin in the cytosol. flavanone,2-oxoglutarate:oxygen oxidoreductase (3-hydroxylating) (EC 1.14.11.9), no gene assigned.
- H+ + O2 + NADPH + Apigenin → H2O + NADP + Luteolin in the cytosol. flavonoid,NADPH:oxygen oxidoreductase (3'-hydroxylating) (EC 1.14.14.82, 1.14.13.21), no gene assigned.
- O2 + NADPH + Luteolin → H2O + NADP + Quercetin in the cytosol. flavonoid,NADPH:oxygen oxidoreductase (3'-hydroxylating) (EC 1.14.14.82, 1.14.13.21), no gene assigned.
- O2 + 2-Oxoglutarate + Flavanone → CO2 + Succinate + Dihydroflavonol in the cytosol. flavanone,2-oxoglutarate:oxygen oxidoreductase (3-hydroxylating) (EC 1.14.11.9), no gene assigned.
- O2 + 2-Oxoglutarate + Pinocembrin → CO2 + Succinate + Pinobanksin in the cytosol. flavanone,2-oxoglutarate:oxygen oxidoreductase (3-hydroxylating) (EC 1.14.11.9), no gene assigned.
- O2 + 2-Oxoglutarate + Liquiritigenin → CO2 + Succinate + Garbanzol in the cytosol. flavanone,2-oxoglutarate:oxygen oxidoreductase (3-hydroxylating) (EC 1.14.11.9), no gene assigned.
- NADP + 5-Deoxyleucopelargonidin ⇌ H+ + NADPH + Garbanzol in the cytosol. 5-deoxyleucopelargonidin:NADP+ 4-oxidoreductase (EC 1.1.1.219), encoded by NZ_CP016211_1_14252682_14251738.
- H+ + O2 + NADPH + Garbanzol → H2O + NADP + Fustin in the cytosol. flavonoid,NADPH:oxygen oxidoreductase (3'-hydroxylating) (EC 1.14.14.82, 1.14.13.21), no gene assigned.
- NADP + Fisetinin-3,4-diol ⇌ H+ + NADPH + Fustin in the cytosol. 5-deoxyleucocyanidin:NADP+ 4-oxidoreductase (EC 1.1.1.219), encoded by NZ_CP016211_1_14252682_14251738.
- H+ + O2 + NADPH + Liquiritigenin → H2O + NADP + Butin in the cytosol. flavonoid,NADPH:oxygen oxidoreductase (3'-hydroxylating) (EC 1.14.14.82, 1.14.13.21), no gene assigned.
- O2 + 2-Oxoglutarate + Butin → CO2 + Succinate + Fustin in the cytosol. flavanone,2-oxoglutarate:oxygen oxidoreductase (3-hydroxylating) (EC 1.14.11.9), no gene assigned.
- O2 + 2-Oxoglutarate + (2S)-Flavanone → CO2 + Succinate + Dihydroflavonol in the cytosol. flavanone,2-oxoglutarate:oxygen oxidoreductase (3-hydroxylating) (EC 1.14.11.9), no gene assigned.